Siroheme biosynthesis in Natrinema salaciae

Class: Porphyrin-containing compound metabolism. Proteins placed by automatic annotation (unreviewed entries).

Sub-pathway: sirohydrochlorin from precorrin-2
Step 1 of 1: precorrin-2 dehydrogenase (EC 1.3.1.76). Genes: SAMN04489841_3197 (A0A1H9M427)
  precorrin-2 + NAD(+) = sirohydrochlorin + NADH + 2 H(+) [RHEA:15613]
